folate polyglutamylation

Organism: Oryza nivara
Source: OnivaraCyc enzyme list, placed on PMN pathways by enzyme name (computationally predicted pathway/genome database)

Identifier: PWY-2161
Pathway class: Folate Biosynthesis
Evidence in the reference record: experimental

Summary (from the reference record of this pathway):
General background: Folates act as carriers of one-carbon units in bacterial, mammalian and plant tissues and have been found central to the biosynthesis of various elemental compounds, including glycine, methionine, formylmethionine, thymidylate, pantothenate and purine nucleotides [PMID 11337394]. Polyglutamylation of folates up to seven glutamates appears to be crucial since the turnover rate of those compounds is markedly increased [PMID 9190084] and meets the high demands for folates as observed in plants [PMID 11960743]. The turnover of polyglutamylated folates is realized in various pathways (see folate polyglutamylation II) ensuring the recycling and interconversion of those at high costs produced metabolites. The broad variety of folates biosynthesized in tetrahydrofolate biosynthesis II or folate transformations II form the substrates for the polyglutamylation (this pathway) and the pathway transforming the various folate species (see folate transformations I). About the pathway: Polyglutamylation probably takes place after the reduction step of dihydrofoalate to tetrahydrofolate inclusive the subsequent conversion of related derivatives. The addition of glutamate residues to folate occurs via γ-carboxy-links that represent a specific bond which cannot be cleaved by peptidases or proteases specific for α-carboxyl-linked peptide bonds and require the catalytic specificity of gamma-glutamyl hydrolase. The serine hydroxymethyltransferase converts 5,10-methylene-THF to tetrahydrofolate and possesses also a second catalytic activity converting 5,10-methenyl-tetrahydrofolate to 5-formyl-tetrahydrofolate in the presence of glycine [PMID 2201683] [PMID 1536856]. In the next reaction(s) folylpolyglutamate synthase catalyzes the stepwise formation of polyglutamates from various folates [PMID 11752472] which range from terahydrofolate polyglutamates over N10formyl-tetrahydrofolates to 5,10-methylene-tetrahydrofolates. The intermediary step of the reversible formation of N10formyl-tetrahydrofolate from tetrahydrofolate is carried out by formate-tetrahydrofolate ligase (syn. 10-formyl-THF synthetase) which has been demonstrated to possess a monofunctional activity in plants in contrast to the trifunctional complex in other eucaryotes [PMID 1644815] [PMID 12668769].

Reaction steps:
1. a tetrahydrofolate + ATP + formate <=> an N10-formyltetrahydrofolate + ADP + phosphate (EC 6.3.4.3; FORMATETHFLIG-RXN)
   enzyme: formate:tetrahydropteroylpolyglutamate ligase, encoded by ONIVA09G13290
2. an N10-formyltetrahydrofolate + L-glutamate + ATP => an N10-formyltetrahydrofolate + ADP + phosphate (EC 6.3.2.17; FORMYLTHFGLUSYNTH-RXN)
   enzyme: 10-formyl-tetrahydrofolylpolyglutamate synthetase, encoded by ONIVA11G21280, ONIVA10G16880
3. L-serine + a tetrahydrofolate <=> glycine + a 5,10-methylenetetrahydrofolate + H2O (EC 2.1.2.1; GLYOHMETRANS-RXN)
   enzyme: 5,10-methylenetetrahydrofolate:glycine hydroxymethyltransferase, encoded by ONIVA05G18300, ONIVA12G01730, ONIVA11G12410, ONIVA01G43820, ONIVA01G07670
4. a 5,10-methylenetetrahydrofolate + L-glutamate + ATP => a 5,10-methylenetetrahydrofolate + ADP + phosphate (EC 6.3.2.17; RXN0-2921)
   no enzyme is linked to this step in the database
5. a tetrahydrofolate + L-glutamate + ATP => a tetrahydrofolate + ADP + phosphate (EC 6.3.2.17; FOLYLPOLYGLUTAMATESYNTH-RXN)
   enzyme: folylpoly-alpha-glutamate synthetase, encoded by ONIVA11G21280, ONIVA10G16880

Genes (8): ONIVA09G13290, ONIVA11G21280, ONIVA10G16880, ONIVA05G18300, ONIVA12G01730, ONIVA11G12410, ONIVA01G43820, ONIVA01G07670
